A KEGG organism pathway
Organism: Isoptericola dokdonensis (Prokaryotes > Bacteria > Actinomycetota > Isoptericola)
The steps and any description are KEGG's general ones. This genome's genes are matched to them by orthology.

Reactions:
4-Methylcatechol => 2-Hydroxy-5-methyl-cis,cis-muconic semialdehyde. 4-Methylcatechol + Oxygen <=> 2-Hydroxy-5-methyl-cis,cis-muconic semialdehyde (R05295, EC 1.13.11.2). Catalysed by catechol 2,3-dioxygenase: catE (I598_1481).
2-Hydroxy-5-methyl-cis,cis-muconate <=> 2-Oxo-5-methyl-cis-muconate (R05389, EC 5.3.2.6). Catalysed by 4-oxalocrotonate tautomerase: I598_2668.
2,3-Dihydroxytoluene => 2-Hydroxy-6-keto-2,4-heptadienoate. 2,3-Dihydroxytoluene + Oxygen <=> 2-Hydroxy-6-keto-2,4-heptadienoate (R04089, EC 1.13.11.2). Catalysed by catechol 2,3-dioxygenase: catE.

Name of this pathway: Xylene degradation - Isoptericola dokdonensis
KEGG pathway ido00622
Class: Metabolism > Xenobiotics biodegradation and metabolism
